Organism: Phreatobacter cathodiphilus S-12, genome GCF_003008515.1 (Alphaproteobacteria); 22 of 26 orthologous groups of one pathway present.

- AlaS, Alanyl-tRNA synthetase (COG0013; EC 6.1.1.7): C6569_RS10440 (WP_106748788.1, 885 aa)
- ArgS, Arginyl-tRNA synthetase (COG0018; EC 6.1.1.19): C6569_RS08230 (WP_106748392.1, 584 aa)
- AspS, Aspartyl-tRNA synthetase (COG0173; EC 6.1.1.12): C6569_RS09660 (WP_106748645.1, 592 aa)
- CysS, Cysteinyl-tRNA synthetase (COG0215; EC 6.1.1.16): C6569_RS04055 (WP_106747635.1, 461 aa)
- GatA, Asp-tRNAAsn/Glu-tRNAGln amidotransferase A subunit or related amidase (COG0154; EC 6.3.5.7): C6569_RS00450 (WP_106747003.1, 472 aa), C6569_RS01220 (WP_106747133.1, 465 aa), C6569_RS02440 (WP_245898214.1, 474 aa), C6569_RS02915 (WP_106747428.1, 479 aa), C6569_RS04400 (WP_106747691.1, 490 aa), C6569_RS04460 (WP_106747703.1, 467 aa), C6569_RS04750 (WP_106747756.1, 433 aa), C6569_RS08615 (WP_106750963.1, 462 aa), C6569_RS09480 (WP_106748612.1, 465 aa), C6569_RS09705 (WP_106748654.1, 496 aa), C6569_RS09770 (WP_245898289.1, 466 aa), C6569_RS09905 (WP_106748688.1, 503 aa), C6569_RS11010 (WP_106748892.1, 467 aa), C6569_RS12325 (WP_106749130.1, 465 aa), C6569_RS20510 (WP_106750603.1, 490 aa)
- GatB, Asp-tRNAAsn/Glu-tRNAGln amidotransferase B subunit (COG0064): C6569_RS09885 (WP_106748684.1, 489 aa)
- GatC, Asp-tRNAAsn/Glu-tRNAGln amidotransferase C subunit (COG0721): C6569_RS09910 (WP_106748689.1, 95 aa)
- GlyS, Glycyl-tRNA synthetase beta subunit (COG0751; EC 6.1.1.14): C6569_RS11345 (WP_106748952.1, 747 aa)
- GlyQ, Glycyl-tRNA synthetase alpha subunit (COG0752; EC 6.1.1.14): C6569_RS11330 (WP_106748949.1, 309 aa)
- HisS, Histidyl-tRNA synthetase (COG0124; EC 6.1.1.21): C6569_RS14660 (WP_106749542.1, 521 aa)
- IleS, Isoleucyl-tRNA synthetase (COG0060; EC 6.1.1.5): C6569_RS03505 (WP_106747538.1, 999 aa)
- LeuS, Leucyl-tRNA synthetase (COG0495; EC 6.1.1.4): C6569_RS17995 (WP_106750173.1, 872 aa)
- LysS, Lysyl-tRNA synthetase (class I) (COG1384; EC 6.1.1.6): C6569_RS15215 (WP_106749638.1, 551 aa)
- MetG, Methionyl-tRNA synthetase (COG0143; EC 6.1.1.10): C6569_RS07570 (WP_106748272.1, 514 aa)
- PheS, Phenylalanyl-tRNA synthetase alpha subunit (COG0016; EC 6.1.1.20): C6569_RS14475 (WP_106749512.1, 360 aa)
- PheT, Phenylalanyl-tRNA synthetase beta subunit (COG0072; EC 6.1.1.20): C6569_RS14470 (WP_106749511.1, 805 aa)
- ProS, Prolyl-tRNA synthetase (COG0442; EC 6.1.1.15): C6569_RS09180 (WP_106748560.1, 441 aa)
- SerS, Seryl-tRNA synthetase (COG0172; EC 6.1.1.11): C6569_RS07110 (WP_106748188.1, 305 aa), C6569_RS07150 (WP_106748195.1, 429 aa)
- TrpS, Tryptophanyl-tRNA synthetase (COG0180; EC 6.1.1.2): C6569_RS18885 (WP_106750323.1, 346 aa)
- TyrS, Tyrosyl-tRNA synthetase (COG0162; EC 6.1.1.1): C6569_RS04655 (WP_106747741.1, 417 aa)
- ThrS, Threonyl-tRNA synthetase (COG0441; EC 6.1.1.3): C6569_RS05615 (WP_106747921.1, 656 aa)
- ValS, Valyl-tRNA synthetase (COG0525; EC 6.1.1.9): C6569_RS08270 (WP_106748399.1, 888 aa)
Not found in this genome: AsnS (COG0017), GRS1 (COG0423), LysU (COG1190), SepRS (COG2024)

Pathway or system: Aminoacyl-tRNA synthetases.
